# Sulfur metabolism - Geobacter pickeringii
KEGG pathway gpi00920
Organism: Geobacter pickeringii (Prokaryotes > Bacteria > Thermodesulfobacteriota > Geobacter)
Projected from a reference pathway through KEGG orthologs, so not all of it need apply to this organism.
Class: Metabolism > Energy metabolism

Cysteine biosynthesis, serine => cysteine (module M00021, complete in this genome)
(1) L-Serine => O-Acetyl-L-serine. L-Serine + Acetyl-CoA <=> O-Acetyl-L-serine + CoA (R00586, EC 2.3.1.30). Catalysed by serine O-acetyltransferase: GPICK_03795.
(2) O-Acetyl-L-serine + Hydrogen sulfide => L-Cysteine. O-Acetyl-L-serine + Hydrogen sulfide <=> L-Cysteine + Acetate (R00897, EC 2.5.1.47). Catalysed by cysteine synthase: GPICK_01260, GPICK_09250, GPICK_13690.

Assimilatory sulfate reduction, sulfate => H2S (module M00176, partly present)
(1) Sulfate <=> Adenylyl sulfate. ATP + Sulfate <=> Diphosphate + Adenylyl sulfate (R00529, EC 2.7.7.4). Catalysed by sulfate adenylyltransferase subunit 1: GPICK_12710; sulfate adenylyltransferase subunit 2: GPICK_12705.
(2) Adenylyl sulfate => 3'-Phosphoadenylyl sulfate. Reaction R00509. No gene is listed for this step.
(3) 3'-Phosphoadenylyl sulfate => Sulfite. Thioredoxin + 3'-Phosphoadenylyl sulfate <=> Thioredoxin disulfide + Sulfite + Adenosine 3',5'-bisphosphate (R02021, EC 1.8.4.8). Catalysed by phosphoadenosine phosphosulfate reductase: GPICK_12700.
(4) Sulfite <=> Hydrogen sulfide. Hydrogen sulfide + 6 Oxidized ferredoxin + 3 H2O <=> Sulfite + 6 Reduced ferredoxin + 6 H+ (R00859, EC 1.8.7.1). Catalysed by sulfite reductase (ferredoxin): GPICK_12940.

Further reactions
3'-Phosphoadenylyl sulfate => Adenylyl sulfate. 3'-Phosphoadenylyl sulfate + H2O <=> Adenylyl sulfate + Orthophosphate (R00508, EC 3.1.3.7). Catalysed by bifunctional oligoribonuclease and PAP phosphatase NrnA: GPICK_07870.
O-Succinyl-L-homoserine + Hydrogen sulfide => Succinate + L-Homocysteine. O-Succinyl-L-homoserine + Hydrogen sulfide <=> L-Homocysteine + Succinate (R01288, EC 2.5.1.48). Catalysed by cystathionine gamma-synthase: GPICK_12110.
L-Homoserine => O-Succinyl-L-homoserine. Succinyl-CoA + L-Homoserine <=> CoA + O-Succinyl-L-homoserine (R01777, EC 2.3.1.46). Catalysed by homoserine O-acetyltransferase/O-succinyltransferase: metX (GPICK_11615).

Other genes on the map
GPICK_00980: ABC transporter permease [K23163]
GPICK_06795: ABC transporter permease [K23163]
GPICK_00985: sulfate transporter [K02046]
GPICK_06800: sulfate transporter [K02046]
cysW (GPICK_00990): sulfate/thiosulfate transporter permease subunit [K02047]
cysW (GPICK_06805): sulfate/thiosulfate transporter permease subunit [K02047]
GPICK_00995: sulfate ABC transporter [K02045; EC 7.3.2.3]
GPICK_06810: sulfate ABC transporter [K02045; EC 7.3.2.3]
GPICK_01030: nitrate ABC transporter substrate-binding protein [K15553]
GPICK_01130: hypothetical protein [K15553]
GPICK_01040: ABC transporter permease [K15554]
GPICK_01120: ABC transporter permease [K15554]
GPICK_01035: hypothetical protein [K15555; EC 7.6.2.14]
GPICK_01125: ABC transporter ATP-binding protein [K15555; EC 7.6.2.14]

Modules complete in this genome
Cysteine biosynthesis, serine => cysteine (M00021)
